MapMan bin: Protein biosynthesis > organelle machinery > plastidial ribosome biogenesis > plastidial ribosome-associated proteins > ribosome biogenesis factor (CGL20)
Species: Zea mays
Database: MapMan bin assignment (MapMan store resource 537)
Identifier: 17.6.2.4.5
Parent bin: Protein biosynthesis > organelle machinery > plastidial ribosome biogenesis > plastidial ribosome-associated proteins

Genes assigned to this bin (2):
- LOC100276580 (uncharacterized LOC100276580)
- LOC103653759 (cell surface glycoprotein 1)
